Solute transport > primary active transport > V-type ATPase complex > peripheral V1 subcomplex > subunit G
Aegilops tauschii, MapMan bin assignment (PLAZA 5.0)

Identifier: 24.1.1.2.7
Parent bin: Solute transport > primary active transport > V-type ATPase complex > peripheral V1 subcomplex

Genes assigned to this bin (1):
- AET2Gv20963600
